2172545.9 (emmamglass/ProbioticsAndWomensHealth): D-Glutamine and D-glutamate metabolism
Organism: Streptococcus halitosis
3 reactions and 4 genes.
The model file names no subsystems; reactions are grouped by the subsystem or pathway that their identifiers have in BiGG, VMH, KEGG or MetaCyc, so a group may be only a fragment of its pathway.
The model names genes by KEGG entries, such as sor:SOR_0346. These are probably homologs, not this organism's own genes.

1. Glutamate Racemase, EC 5.1.1.3
   L-Glutamate <=> D-Glutamate  (cytosol)
   Genes: sor:SOR_0346

2. UDP-N-acetylmuramoyl-L-alanine:D-glutamate ligase(ADP-forming), EC 6.3.2.9
   UDP-N-acetylmuramoyl-L-alanine + ATP + D-Glutamate => UDP-N-acetylmuramoyl-L-alanyl-D-glutamate + ADP + Phosphate + H+  (cytosol)
   Genes: sor:SOR_1415

3. UDP-N-acetylmuramate:L-alanine ligase (ADP-forming), EC 6.3.2.8
   L-Alanine + ATP + UDP-MurNAc => UDP-N-acetylmuramoyl-L-alanine + ADP + Phosphate + H+  (cytosol)
   Genes: strn:SNAG_0635 or metz:METMT2_0819

Genes: sor:SOR_0346, strn:SNAG_0635, metz:METMT2_0819, sor:SOR_1415